Organism: Chlamydomonas reinhardtii
Source: MapMan bin assignment (PLAZA 5.0)

Genes assigned to this bin (2):
- CHLRE_07g330100v5 (uncharacterized protein)
- CHLRE_09g387245v5 (uncharacterized protein)

MapMan bin: Protein modification > glycosylation > N-linked glycosylation > oligosaccharyl transferase (OST) complex > component STT3
Identifier: 18.1.1.5.7
Parent bin: Protein modification > glycosylation > N-linked glycosylation > oligosaccharyl transferase (OST) complex
